A KEGG organism pathway
Organism: Streptomyces argyrophylli (Prokaryotes > Bacteria > Actinomycetota > Streptomyces)
The steps and any description are KEGG's general ones. This genome's genes are matched to them by orthology.

Reaction sequence 1
Step 1: Phosphatidate => CDP-diacylglycerol. CTP + Phosphatidate <=> Diphosphate + CDP-diacylglycerol (R01799, EC 2.7.7.41). Catalysed by phosphatidate cytidylyltransferase: HKX69_09475.
Step 2: CDP-diacylglycerol => Phosphatidylserine. CDP-diacylglycerol + L-Serine <=> CMP + Phosphatidylserine (R01800, EC 2.7.8.8). Catalysed by CDP-diacylglycerol---serine O-phosphatidyltransferase: pssA (HKX69_05580).
Step 3: Phosphatidylserine => Phosphatidylethanolamine. Phosphatidylserine <=> Phosphatidylethanolamine + CO2 (R02055, EC 4.1.1.65). Catalysed by phosphatidylserine decarboxylase: HKX69_05575.

Further reactions
- Phosphatidylcholine => Choline phosphate + 1,2-Diacyl-sn-glycerol. Phosphatidylcholine + H2O <=> 1,2-Diacyl-sn-glycerol + Choline phosphate (R01312, EC 3.1.4.3). Catalysed by phospholipase C: HKX69_04800, HKX69_29745.
- sn-Glycero-3-phosphocholine => sn-Glycerol 3-phosphate + Choline. sn-Glycero-3-phosphocholine + H2O <=> Choline + sn-Glycerol 3-phosphate (R01030, EC 3.1.4.46). Catalysed by glycerophosphoryl diester phosphodiesterase: HKX69_00845, HKX69_09340, HKX69_17800, HKX69_26185, HKX69_28415, HKX69_29120, HKX69_30790.
- sn-Glycerol 3-phosphate <=> Glycerone phosphate. sn-Glycerol 3-phosphate + NAD+ <=> Glycerone phosphate + NADH + H+ (R00842, EC 1.1.1.94). Catalysed by glycerol-3-phosphate dehydrogenase (NAD(P)+): HKX69_09800.
- 1-Acyl-sn-glycerol 3-phosphate => Phosphatidate. Phosphatidate + CoA <=> 1-Acyl-sn-glycerol 3-phosphate + Acyl-CoA (R02241, EC 2.3.1.51). Catalysed by 1-acyl-sn-glycerol-3-phosphate acyltransferase: HKX69_25320, HKX69_27330, HKX69_28410, HKX69_30210.
- Glycerone phosphate => sn-Glycerol 1-phosphate. sn-Glycerol 1-phosphate + NAD+ <=> Glycerone phosphate + NADH + H+ (R05679, EC 1.1.1.261). Catalysed by glycerol-1-phosphate dehydrogenase [NAD(P)+]: HKX69_04560, HKX69_23050.
- Glycerone phosphate => sn-Glycerol 1-phosphate. sn-Glycerol 1-phosphate + NADP+ <=> Glycerone phosphate + NADPH + H+ (R05680, EC 1.1.1.261). Catalysed by glycerol-1-phosphate dehydrogenase [NAD(P)+]: HKX69_04560, HKX69_23050.
- sn-Glycerol 3-phosphate <=> Glycerone phosphate. sn-Glycerol 3-phosphate + NADP+ <=> Glycerone phosphate + NADPH + H+ (R00844, EC 1.1.1.94). Catalysed by glycerol-3-phosphate dehydrogenase (NAD(P)+): HKX69_09800.
- sn-Glycerol 3-phosphate <=> Glycerone phosphate. sn-Glycerol 3-phosphate + FAD <=> Glycerone phosphate + FADH2 (R00848, EC 1.1.5.3). Catalysed by glycerol-3-phosphate dehydrogenase: HKX69_01760, HKX69_03905, HKX69_13685, HKX69_27885.
- Phosphatidylethanolamine => Ethanolamine phosphate + 1,2-Diacyl-sn-glycerol. Phosphatidylethanolamine + H2O <=> 1,2-Diacyl-sn-glycerol + Ethanolamine phosphate (R02052, EC 3.1.4.3). Catalysed by phospholipase C: HKX69_04800, HKX69_29745.
- sn-Glycero-3-phosphoethanolamine => Ethanolamine + sn-Glycerol 3-phosphate. sn-Glycero-3-phosphoethanolamine + H2O <=> Ethanolamine + sn-Glycerol 3-phosphate (R01470, EC 3.1.4.46). Catalysed by glycerophosphoryl diester phosphodiesterase: HKX69_00845, HKX69_09340, HKX69_17800, HKX69_26185, HKX69_28415, HKX69_29120, HKX69_30790.
- CDP-diacylglycerol => Phosphatidylglycerophosphate. CDP-diacylglycerol + sn-Glycerol 3-phosphate <=> CMP + Phosphatidylglycerophosphate (R01801, EC 2.7.8.5). Catalysed by CDP-diacylglycerol---glycerol-3-phosphate 3-phosphatidyltransferase: pgsA (HKX69_08925).
- Phosphatidylglycerol => 1,2-Diacyl-sn-glycerol + 1,2-Diacyl-sn-glycerol. Phosphatidylglycerol + H2O <=> 1,2-Diacyl-sn-glycerol + sn-Glycerol 3-phosphate (R02027, EC 3.1.4.3). Catalysed by phospholipase C: HKX69_04800, HKX69_29745.
- CDP-diacylglycerol + Phosphatidylglycerol => Cardiolipin. Phosphatidylglycerol + CDP-diacylglycerol <=> Cardiolipin + CMP (R02030, EC 2.7.8.41). Catalysed by cardiolipin synthase (CMP-forming): HKX69_29310.

Name of this pathway: Glycerophospholipid metabolism - Streptomyces argyrophylli
KEGG pathway sarg00564
Class: Metabolism > Lipid metabolism

Modules complete in this genome
- Phosphatidylethanolamine (PE) biosynthesis, PA => PS => PE (M00093)
